# RNA biosynthesis > RNA polymerase II-dependent transcription > transcription co-activation > SAGA complex > DUB histone deubiquitinating module > component SGF11

Organism: Arabidopsis thaliana
Source: MapMan bin assignment (PLAZA 5.0)

Genes assigned to this bin (1):
- AT5G58575 (SAGA-associated factor-like protein)

Identifier: 15.3.4.3.2.1
Parent bin: RNA biosynthesis > RNA polymerase II-dependent transcription > transcription co-activation > SAGA complex > DUB histone deubiquitinating module
